One subsystem of Gut microbiome atlas model msp_0636, a genome-scale metabolic model of Alistipes [Bacteroidales] bacterium 55 9 (metagenomic species pangenome msp_0636): 69 reactions.
The model file names no subsystems; reactions are grouped by the subsystem or pathway that their identifiers have in BiGG, VMH, KEGG or MetaCyc, so a group may be only a fragment of its pathway.

reaction | equation | compartment | EC | gene rule | PMID
ATP phosphohydrolase (protein-secreting) | H2O + ATP => ADP + Phosphate + H+ | cytosol | 3.6.1.3, 3.6.1.5, 3.6.1.8, 3.6.1.15, 3.6.3.1, 3.6.3.2, 3.6.3.3, 3.6.3.4, 3.6.3.5, 3.6.3.6, 3.6.3.7, 3.6.3.8, 3.6.3.9, 3.6.3.10, 3.6.3.11, 3.6.3.12, 3.6.3.14, 3.6.3.15, 3.6.3.16, 3.6.3.17, 3.6.3.18, 3.6.3.19, 3.6.3.20, 3.6.3.21, 3.6.3.22, 3.6.3.23, 3.6.3.24, 3.6.3.25, 3.6.3.26, 3.6.3.27, 3.6.3.28, 3.6.3.29, 3.6.3.30, 3.6.3.31, 3.6.3.32, 3.6.3.33, 3.6.3.34, 3.6.3.35, 3.6.3.36, 3.6.3.37, 3.6.3.38, 3.6.3.39, 3.6.3.40, 3.6.3.41, 3.6.3.42, 3.6.3.43, 3.6.3.44, 3.6.3.46, 3.6.3.47, 3.6.3.48, 3.6.3.49, 3.6.3.50, 3.6.3.51, 3.6.3.52, 3.6.3.53, 3.6.4.1, 3.6.4.2, 3.6.4.3, 3.6.4.4, 3.6.4.5, 3.6.4.6, 3.6.4.7, 3.6.4.8, 3.6.4.9, 3.6.4.10, 3.6.4.11, 3.6.1.- | - | -
ATP pyrophosphohydrolase | H2O + ATP => PPi + AMP | cytosol | 3.6.1.8 | - | -
ATP pyrophosphate-lyase (cyclizing) | ATP => PPi + cAMP | cytosol | 4.6.1.1 | - | -
Adenosine 3',5'-phosphate 5'-nucleotidohydrolase | H2O + cAMP => AMP | cytosol | 3.1.4.17 | - | -
ATP:AMP phosphotransferase | ATP + AMP <=> 2 ADP | cytosol | 2.7.4.3 | - | -
AMP phosphoribohydrolase | H2O + AMP <=> ribose-5-phosphate + Adenine | cytosol | 3.2.2.4 | - | -
AMP:pyrophosphate phosphoribosyltransferase | PRPP + Adenine => PPi + AMP | cytosol | 2.4.2.7, 2.4.2.8 | - | -
Adenosine ribohydrolase | H2O + Adenosine <=> D-Ribose + Adenine | cytosol | 3.2.2.1, 3.2.2.7, 3.2.2.8 | - | -
Guanosine ribohydrolase | H2O + Guanosine <=> D-Ribose + Guanine | cytosol | 3.2.2.1, 3.2.2.8 | - | -
Inosine ribohydrolase | H2O + Inosine <=> D-Ribose + HYXN | cytosol | 3.2.2.1, 3.2.2.2, 3.2.2.8 | - | -
Xanthosine ribohydrolase | H2O + Xanthosine <=> D-Ribose + XAN | cytosol | 3.2.2.1, 3.2.2.8 | - | -
XMP:pyrophosphate phosphoribosyltransferase | PRPP + XAN => PPi + XMP | cytosol | 2.4.2.22, 2.4.2.8 | - | -
IMP:NAD+ oxidoreductase | H2O + NAD + IMP <=> NADH + H+ + XMP | cytosol | 1.1.1.205 | - | -
Xanthosine-5'-phosphate:ammonia ligase (AMP-forming) | ATP + NH3 + XMP <=> PPi + AMP + H+ + GMP | cytosol | 6.3.4.1, 6.3.5.2 | - | -
ATP:(d)GMP phosphotransferase | ATP + GMP <=> ADP + GDP | cytosol | 2.7.4.8 | - | -
Guanosine 5'-monophosphate phosphohydrolase | H2O + GMP => Phosphate + H+ + Guanosine | cytosol | 3.1.3.5, 3.1.3.5 | - | -
ATP:inosine 5'-phosphotransferase | ATP + Guanosine => ADP + GMP | cytosol | 2.7.1.73 | - | -
guanosine:orthophosphate ribosyltransferase | Phosphate + H+ + Guanosine <=> Guanine + Ribose 1-phosphate | cytosol | 2.4.2.1, 2.4.2.15 | - | -
GMP:pyrophosphate phosphoribosyltransferase | PRPP + Guanine => PPi + GMP | cytosol | 2.4.2.7, 2.4.2.8, 2.4.2.22 | - | -
Deoxyguanosine:orthophosphate ribosyltransferase | Phosphate + H+ + Deoxyguanosine <=> Guanine + deoxyribose-1-phosphate | cytosol | 2.4.2.1, 2.4.2.4 | - | -
Deoxyadenosine:orthophosphate ribosyltransferase | Phosphate + H+ + Deoxyadenosine <=> Adenine + deoxyribose-1-phosphate | cytosol | 2.4.2.1, 2.4.2.4 | - | -
Adenosine:orthophosphate ribosyltransferase | Phosphate + H+ + Adenosine <=> Adenine + Ribose 1-phosphate | cytosol | 2.4.2.1 | - | -
inosine:orthophosphate ribosyltransferase | Phosphate + H+ + Inosine <=> HYXN + Ribose 1-phosphate | cytosol | 2.4.2.1, 2.4.2.15 | - | -
IMP:pyrophosphate phosphoribosyltransferase | PRPP + HYXN => PPi + IMP | cytosol | 2.4.2.8 | - | -
Inosine 5'-monophosphate phosphohydrolase | H2O + IMP => Phosphate + H+ + Inosine | cytosol | 3.1.3.5, 3.1.3.5 | - | -
ATP:inosine 5'-phosphotransferase | ATP + Inosine => ADP + IMP | cytosol | 2.7.1.73 | - | -
IMP 1,2-hydrolase (decyclizing) | H2O + IMP <=> FAICAR | cytosol | 3.5.4.10 | - | -
IMP:L-aspartate ligase (GDP-forming) | GTP + L-Aspartate + IMP <=> Phosphate + GDP + 2 H+ + Adenylosuccinate | cytosol | 6.3.4.4 | - | -
N6-(1,2-Dicarboxyethyl)AMP AMP-lyase | Adenylosuccinate <=> AMP + Fumarate | cytosol | 4.3.2.2 | - | -
1-(5'-Phosphoribosyl)-5-amino-4-(N-succinocarboxamide)-imidazole | SAICAR <=> Fumarate + AICAR | cytosol | 4.3.2.2 | - | -
10-Formyltetrahydrofolate:5'-phosphoribosyl-5-amino-4- | 10-Formyltetrahydrofolate + AICAR => Tetrahydrofolate + FAICAR | cytosol | 2.1.2.3 | - | -
Deoxyinosine:orthophosphate ribosyltransferase | Phosphate + H+ + Deoxyinosine <=> HYXN + deoxyribose-1-phosphate | cytosol | 2.4.2.1, 2.4.2.4 | - | -
Xanthosine:orthophosphate ribosyltransferase | Phosphate + H+ + Xanthosine <=> XAN + Ribose 1-phosphate | cytosol | 2.4.2.1 | - | -
Xanthosine-5'-phosphate:L-glutamine amido-ligase (AMP-forming) | H2O + ATP + L-Glutamine + XMP => PPi + AMP + L-Glutamate + H+ + GMP | cytosol | 6.3.5.2 | - | -
Xanthosine 5'-phosphate phosphohydrolase | H2O + XMP => Phosphate + H+ + Xanthosine | cytosol | 3.1.3.5, 3.1.3.5 | - | -
Adenosine 5'-monophosphate phosphohydrolase | H2O + AMP => Phosphate + H+ + Adenosine | cytosol | 3.1.3.5, 3.1.3.5 | - | -
ATP:adenosine 5'-phosphotransferase | ATP + Adenosine => ADP + AMP | cytosol | 2.7.1.20, 2.7.1.74 | - | -
P1,P4-Bis(5'-adenosyl) tetraphosphate nucleotidohydrolase | H2O + AppppA => ATP + AMP | cytosol | 3.6.1.17 | - | -
Guanosine 5'-triphosphate pyrophosphohydrolase | H2O + GTP => PPi + GMP | cytosol | 3.6.1.8, 3.6.1.19 | - | -
ATP:GTP 3'-pyrophosphotransferase | ATP + GTP => AMP + Guanosine 5'-triphosphate,3'-diphosphate | cytosol | 2.7.6.5 | - | -
Guanosine 3'-diphosphate 5'-triphosphate 5'-phosphohydrolase | H2O + Guanosine 5'-triphosphate,3'-diphosphate => Phosphate + H+ + Guanosine 3',5'-bis(diphosphate) | cytosol | 3.6.1.11, 3.6.1.40 | - | -
GTP pyrophosphate-lyase (cyclizing) | GTP => PPi + cGMP | cytosol | 4.6.1.1, 4.6.1.2 | - | -
Inosine 5'-triphosphate pyrophosphohydrolase | H2O + ITP => PPi + IMP | cytosol | 3.6.1.8, 3.6.1.19 | - | -
ADPribose ribophosphohydrolase | H2O + ADPribose => AMP + ribose-5-phosphate | cytosol | 3.6.1.13 | - | -
5-Phosphoribosylamine:pyrophosphate phosphoribosyltransferase | H2O + L-Glutamine + PRPP => PPi + L-Glutamate + 5-Phosphoribosylamine | cytosol | 2.4.2.14 | - | -
5-Phospho-D-ribosylamine:glycine ligase (ADP-forming) | ATP + Glycine + 5-Phosphoribosylamine => ADP + Phosphate + H+ + GAR | cytosol | 6.3.4.13 | - | -
10-Formyltetrahydrofolate:5'-phosphoribosylglycinamide | 10-Formyltetrahydrofolate + GAR => H+ + Tetrahydrofolate + N-Formyl-GAR | cytosol | 2.1.2.2 | - | -
5'-Phosphoribosylformylglycinamide:L-glutamine amido-ligase | H2O + ATP + L-Glutamine + N-Formyl-GAR => ADP + Phosphate + L-Glutamate + H+ + 5'-Phosphoribosylformylglycinamidine | cytosol | 6.3.5.3 | - | -
2-(Formamido)-N1-(5-phosphoribosyl)acetamidine cyclo-ligase | ATP + 5'-Phosphoribosylformylglycinamidine <=> ADP + Phosphate + H+ + AIR | cytosol | 6.3.3.1 | - | -
5-amino-1-(5-phospho-D-ribosyl)imidazole:carbon-dioxide ligase | ATP + H2CO3 + AIR => ADP + Phosphate + 2 H+ + 5-phosphoribosyl-5-carboxyaminoimidazole | cytosol | 6.3.4.18 | - | -
XTP pyrophosphohydrolase | H2O + XTP => PPi + XMP | cytosol | 3.6.1.19 | - | -
2'-Deoxyinosine-5'-triphosphate pyrophosphohydrolase | H2O + dITP => PPi + dIMP | cytosol | 3.6.1.19 | - | -
2',3'-Cyclic AMP 3'-nucleotidohydrolase | H2O + 2',3'-Cyclic AMP => 3'-AMP | cytosol | 3.1.4.16 | - | -
3'-Adenosine monophosphate phosphohydrolase | H2O + 3'-AMP => Phosphate + H+ + Adenosine | cytosol | 3.1.3.6 | - | -
1-(5'-Phosphoribosyl)-5-amino-4-imidazolecarboxamide:pyrophosphate | PRPP + 5-Amino-4-imidazolecarboxyamide => PPi + AICAR | cytosol | 2.4.2.7 | - | -
1-(5-Phosphoribosyl)-5-amino-4-carboxyimidazole:L-aspartate ligase | ATP + L-Aspartate + 5'-Phosphoribosyl-4-carboxy-5-aminoimidazole => ADP + Phosphate + 2 H+ + SAICAR | cytosol | 6.3.2.6 | - | -
2',3'-Cyclic GMP 3'-nucleotidohydrolase | H2O + 2',3'-Cyclic GMP => Gp | cytosol | 3.1.4.16 | - | -
Guanosine 3'-phosphate phosphohydrolase | H2O + Gp => Phosphate + H+ + Guanosine | cytosol | 3.1.3.6 | - | -
5-Hydroxyisourate amidohydrolase | H2O + 5-Hydroxyisourate => H+ + 5-Hydroxy-2-oxo-4-ureido-2,5-dihydro-1H-imidazole-5-carboxylate | cytosol | 3.5.2.17 | - | -
5-carboxyamino-1-(5-phospho-D-ribosyl)imidazole carboxymutase | 5'-Phosphoribosyl-4-carboxy-5-aminoimidazole => H+ + 5-phosphoribosyl-5-carboxyaminoimidazole | cytosol | 5.4.99.18 | - | -
Ribonucleotide reductase: GDP | GDP + trdrd => H2O + dGDP + trdox | cytosol | 1.17.4.1 | - | -
ATP:(d)GMP phosphotransferase | ATP + dGMP <=> ADP + dGDP | cytosol | 2.7.4.12, 2.7.4.8 | - | -
Ribonucleotide reductase: GTP | GTP + trdrd => H2O + dGTP + trdox | cytosol | 1.17.4.2 | - | -
2'-Deoxyguanosine 5'-triphosphate pyrophosphohydrolase | H2O + dGTP => PPi + dGMP | cytosol | 3.6.1.19 | - | -
2'-Deoxyguanosine 5'-monophosphate phosphohydrolase | H2O + dGMP => Phosphate + H+ + Deoxyguanosine | cytosol | 3.1.3.5, 3.1.3.5 | - | -
dGTP triphosphohydrolase | H+ + Deoxyguanosine + Triphosphate => H2O + dGTP | cytosol | 3.1.5.1 | - | -
3'-Phosphoadenylylsulfate nucleotidohydrolase | H2O + 3-phosphoadenylylsulfate => Adenosine 3-5-bisphosphate + Sulfate + H+ | cytosol | 3.6.1.9, 3.6.2.2 | - | -
ATP:sulfate adenylyltransferase | ATP + Sulfate + H+ => PPi + APS | cytosol | 2.7.7.4 | - | -
ATP:adenylylsulfate 3'-phosphotransferase | ATP + APS => ADP + 3-phosphoadenylylsulfate | cytosol | 2.7.1.25 | - | -

Subsystem: Purine metabolism